# Mismatch repair - Tenebrio molitor (yellow mealworm)
KEGG pathway tmol03430
Organism: Tenebrio molitor (yellow mealworm) (Eukaryotes > Animals > Insects > Coleoptera)
Genes are placed on KEGG's reference pathway by orthology. The organism may not use every step.
Only part of this genome's gene assignments is listed here.
Class: Genetic Information Processing > Replication and repair

DNA mismatch repair (MMR) is a highly conserved biological pathway that plays a key role in maintaining genomic stability. MMR corrects DNA mismatches generated during DNA replication, thereby preventing mutations from becoming permanent in dividing cells. MMR also suppresses homologous recombination and was recently shown to play a role in DNA damage signaling. Defects in MMR are associated with genome-wide instability, predisposition to certain types of cancer including HNPCC, resistance to certain chemotherapeutic agents, and abnormalities in meiosis and sterility in mammalian systems. The Escherichia coli MMR pathway has been extensively studied and is well characterized. In E. coli, the mismatch-activated MutS-MutL-ATP complex licenses MutH to incise the nearest unmethylated GATC sequence. UvrD and an exonuclease generate a gap. This gap is filled by pol III and DNA ligase. The GATC sites are then methylated by Dam. Several human MMR proteins have been identified based on their homology to E. coli MMR proteins. These include human homologs of MutS and MutL. Although E. coli MutS and MutL proteins are homodimers, human MutS and MutL homologs are heterodimers. The role of hemimethylated dGATC sites as a signal for strand discrimination is not conserved from E. coli to human. Human MMR is presumed to be nick-directed in vivo, and is thought to discriminate daughter and template strands using a strand-specific nick.

## Genes
- PolD1 (138134336): DNA polymerase delta subunit 1 [K02327; EC 2.7.7.7]
- PolD2 (138139371): DNA polymerase delta subunit 2 [K02328]
- mtSSB (138133960): single-strand DNA-binding protein [K03111]
- 138140827: single-strand DNA-binding protein [K03111]
- 138124977: DNA polymerase delta subunit 3 [K03504]
- PCNA (138123760): proliferating cell nuclear antigen [K04802]
- 138126759: replication protein A 70 kDa DNA-binding subunit-like [K07466]
- RPA1 (138126761): (RefSeq) replication protein A 70 kDa DNA-binding subunit [K07466]
- Mlh1 (138138881): DNA mismatch repair protein MLH1 [K08734]
- spel1 (138136756): DNA mismatch repair protein MSH2 [K08735]
- Msh6 (138140144): DNA mismatch repair protein MSH6 [K08737]
- 138123821: DNA mismatch repair protein MLH3 [K08739]
- tos (138140205): exonuclease 1 [K10746; EC 3.1.-.-]
- DNAlig1 (138122404): DNA ligase 1 [K10747; EC 6.5.1.1, 6.5.1.6, 6.5.1.7]
- Gnf1 (138131875): replication factor C subunit 1 [K10754]
- RfC4 (138134273): replication factor C subunit 2/4 [K10755]
- 138138465: replication factor C subunit 2/4 [K10755]
- RfC38 (138137823): replication factor C subunit 3/5 [K10756]
- RfC3 (138137825): replication factor C subunit 3/5 [K10756]
- Pms2 (138124544): DNA mismatch repair protein PMS2 [K10858]
